Tetrahydrobiopterin biosynthesis in Plasmodium chabaudi chabaudi

Class: Cofactor biosynthesis. Proteins placed by automatic annotation (unreviewed entries).

Other members. Genes: PCHAS_1126200 (A0A4V0K8F6)
